Organism: Zooshikella ganghwensis. Proteins placed by automatic annotation (unreviewed entries).

Sub-pathway: (S)-tetrahydrodipicolinate from L-aspartate
Step 1 of 4: aspartate kinase (EC 2.7.2.4). Genes: B9G39_07970 (A0A4P9VMN6)
  L-aspartate + ATP = 4-phospho-L-aspartate + ADP [RHEA:23776]
Step 2 of 4: aspartate-semialdehyde dehydrogenase (EC 1.2.1.11). Genes: asd (B9G39_13800, A0A4P9VPW8)
  L-aspartate 4-semialdehyde + phosphate + NADP(+) = 4-phospho-L-aspartate + NADPH + H(+) [RHEA:24284]
Step 3 of 4: 4-hydroxy-tetrahydrodipicolinate synthase (EC 4.3.3.7). Genes: dapA (B9G39_06410, A0A4V1INB1)
  L-aspartate 4-semialdehyde + pyruvate = (2S,4S)-4-hydroxy-2,3,4,5-tetrahydrodipicolinate + H2O + H(+) [RHEA:34171]
Step 4 of 4: 4-hydroxy-tetrahydrodipicolinate reductase (EC 1.17.1.8). Genes: dapB (B9G39_21390, A0A4P9VTM8)
  (S)-2,3,4,5-tetrahydrodipicolinate + NAD(+) + H2O = (2S,4S)-4-hydroxy-2,3,4,5-tetrahydrodipicolinate + NADH + H(+) [RHEA:35323]
  (S)-2,3,4,5-tetrahydrodipicolinate + NADP(+) + H2O = (2S,4S)-4-hydroxy-2,3,4,5-tetrahydrodipicolinate + NADPH + H(+) [RHEA:35331]

Sub-pathway: LL-2,6-diaminopimelate from (S)-tetrahydrodipicolinate (succinylase route)
Step 1 of 3: 2,3,4,5-tetrahydropyridine-2,6-dicarboxylate N-succinyltransferase (EC 2.3.1.117). Genes: dapD (B9G39_17205, A0A4P9VNN3)
  (S)-2,3,4,5-tetrahydrodipicolinate + succinyl-CoA + H2O = (S)-2-succinylamino-6-oxoheptanedioate + CoA [RHEA:17325]
Step 3 of 3: succinyl-diaminopimelate desuccinylase (EC 3.5.1.18). Genes: dapE (B9G39_17285, A0A4P9VNL6)
  N-succinyl-(2S,6S)-2,6-diaminopimelate + H2O = (2S,6S)-2,6-diaminopimelate + succinate [RHEA:22608]

Sub-pathway: DL-2,6-diaminopimelate from LL-2,6-diaminopimelate
Step 1 of 1: diaminopimelate epimerase (EC 5.1.1.7). Genes: dapF (B9G39_00465, A0A4P9VFY9)
  (2S,6S)-2,6-diaminopimelate = meso-2,6-diaminopimelate [RHEA:15393]

Sub-pathway: L-lysine from DL-2,6-diaminopimelate
Step 1 of 1: diaminopimelate decarboxylase (EC 4.1.1.20). Genes: lysA (B9G39_00470, A0A4P9VHQ7)
  meso-2,6-diaminopimelate + H(+) = L-lysine + CO2 [RHEA:15101]

Pathway: L-lysine biosynthesis via DAP pathway (amino-acid biosynthesis) in Zooshikella ganghwensis.
